Gluconeogenesis in Acinetobacter baumannii

Class: Carbohydrate biosynthesis. Proteins placed by automatic annotation (unreviewed entries).

Member: phosphoenolpyruvate carboxykinase (GTP) (EC 4.1.1.32). Genes: pckG (ABUW_0913, A0A0D5YEI2)
  oxaloacetate + GTP = phosphoenolpyruvate + GDP + CO2 [RHEA:10388]
Member: pyruvate, water dikinase (EC 2.7.9.2). Genes: ppsA (ABUW_1555, V5VBF2)
  pyruvate + ATP + H2O = phosphoenolpyruvate + AMP + phosphate + 2 H(+) [RHEA:11364]
Member: glucose-6-phosphate isomerase (EC 5.3.1.9). Genes: gpi (A7M90_08095, N0A3V4), gpi (FPK63_12860, V5RB09), gpi (V5RB60), gpi (CBE85_17030, V5RCJ3), gpi (B9X95_07525, V5RE87), pgi (ABUW_3817, A0A0D5YMM9), gpi (P9867_000340, A0A6B9KVF3)
  alpha-D-glucose 6-phosphate = beta-D-fructose 6-phosphate [RHEA:11816]
Member: triose-phosphate isomerase (EC 5.3.1.1). Genes: tpiA (ABUW_3548, A0A0D5YMR6)
  D-glyceraldehyde 3-phosphate = dihydroxyacetone phosphate [RHEA:18585]
